# Oxidative phosphorylation - Heyndrickxia oleronia
KEGG pathway bou00190
Organism: Heyndrickxia oleronia (Prokaryotes > Bacteria > Bacilli > Heyndrickxia)
Projected from a reference pathway through KEGG orthologs, so not all of it need apply to this organism.
Class: Metabolism > Energy metabolism

Reactions
Succinate + Quinone => Fumarate + Hydroquinone. Quinone + Succinate <=> Hydroquinone + Fumarate (R02164, EC 1.3.5.1). Catalysed by succinate dehydrogenase flavoprotein subunit: sdhA (I5818_08485); succinate dehydrogenase iron-sulfur subunit: sdhB (I5818_08490); succinate dehydrogenase cytochrome b subunit: I5818_08480.
Ubiquinone + NADH + H+ => Ubiquinol + NAD+. Ubiquinone + NADH + H+ + 4 H+ <=> Ubiquinol + NAD+ + 4 H+ (R11945, EC 7.1.1.2). Catalysed by NAD(P)H-quinone oxidoreductase subunit 5: I5818_19390.

Other genes on the map
I5818_07290: NAD(P)/FAD-dependent oxidoreductase [K03885; EC 1.6.5.9]
I5818_21705: NAD(P)/FAD-dependent oxidoreductase [K03885; EC 1.6.5.9]
I5818_10425: ubiquinol-cytochrome c reductase iron-sulfur subunit [K03886; EC 7.1.1.8]
I5818_10430: cytochrome b6 [K03887; EC 7.1.1.8]
I5818_10435: c-type cytochrome [K03888; EC 7.1.1.8]
I5818_09905: protoheme IX farnesyltransferase [K02257; EC 2.5.1.141]
I5818_16485: protoheme IX farnesyltransferase [K02257; EC 2.5.1.141]
I5818_08100: hypothetical protein [K02277; EC 7.1.1.9]
ctaF (I5818_16465): cytochrome c oxidase subunit IVB [K02277; EC 7.1.1.9]
I5818_16470: cytochrome (ubi)quinol oxidase subunit III [K02276; EC 7.1.1.9]
I5818_10630: b(o/a)3-type cytochrome-c oxidase subunit 1 [K02274; EC 7.1.1.9]
ctaD (I5818_16475): cytochrome c oxidase subunit I [K02274; EC 7.1.1.9]
I5818_10635: cytochrome c oxidase subunit II [K02275; EC 7.1.1.9]
coxB (I5818_16480): cytochrome c oxidase subunit II [K02275; EC 7.1.1.9]
I5818_16490: heme
qoxD (I5818_13570): cytochrome aa3 quinol oxidase subunit IV [K02829; EC 7.1.1.5]
qoxD (I5818_18715): cytochrome aa3 quinol oxidase subunit IV [K02829; EC 7.1.1.5]
qoxC (I5818_13565): cytochrome aa3 quinol oxidase subunit III [K02828; EC 7.1.1.5]
qoxC (I5818_18720): cytochrome aa3 quinol oxidase subunit III [K02828; EC 7.1.1.5]
qoxB (I5818_13560): cytochrome aa3 quinol oxidase subunit I [K02827; EC 7.1.1.5]
qoxB (I5818_18725): cytochrome aa3 quinol oxidase subunit I [K02827; EC 7.1.1.5]
qoxA (I5818_13555): cytochrome aa3 quinol oxidase subunit II [K02826; EC 7.1.1.5]
qoxA (I5818_18730): cytochrome aa3 quinol oxidase subunit II [K02826; EC 7.1.1.5]
I5818_11835: cytochrome ubiquinol oxidase subunit I [K00425; EC 7.1.1.7]
I5818_11840: cytochrome d ubiquinol oxidase subunit II [K00426; EC 7.1.1.7]
atpA (I5818_24455): F0F1 ATP synthase subunit alpha [K02111; EC 7.1.2.2, 7.2.2.1]
I5818_01890: hypothetical protein [K02112; EC 7.1.2.2, 7.2.2.1]
atpD (I5818_24445): F0F1 ATP synthase subunit beta [K02112; EC 7.1.2.2, 7.2.2.1]
I5818_24450: F0F1 ATP synthase subunit gamma [K02115]
I5818_24460: F0F1 ATP synthase subunit delta [K02113]
I5818_24440: F0F1 ATP synthase subunit epsilon [K02114]
atpB (I5818_24475): F0F1 ATP synthase subunit [K02108]
I5818_21975: hypothetical protein [K02109]
atpF (I5818_24465): F0F1 ATP synthase subunit
atpE (I5818_24470): F0F1 ATP synthase subunit [K02110]

Modules complete in this genome
Cytochrome bc1 complex respiratory unit (M00151)
Cytochrome c oxidase, prokaryotes (M00155)
Cytochrome aa3-600 menaquinol oxidase (M00416)
F-type ATPase, prokaryotes and chloroplasts (M00157)
